Inorganic Ion Transport and Metabolism in Acinetobacter gyllenbergii NIPH 230
Subsystem of EMBL GEMs Acinetobacter gyllenbergii NIPH 230, a genome-scale metabolic model of Acinetobacter gyllenbergii NIPH 230. It holds 41 reactions and 33 genes.
The model file names no subsystems; reactions are grouped by the subsystem or pathway that their identifiers have in BiGG, VMH, KEGG or MetaCyc, so a group may be only a fragment of its pathway.

1. Arsenate reductase, EC 1.20.4.1
   Arsenate + 2 Reduced glutathione → Arsenite + Oxidized glutathione + H2O  (cytosol)

2. Calcium / sodium antiporter (1:1)
   Calcium [cytosol] + Sodium [periplasm] ⇌ Sodium [cytosol] + Calcium [periplasm]

3. Chloride transport out via proton antiport (2:1) (periplasm)
   H+ [cytosol] + 2 Chloride [periplasm] → 2 Chloride [cytosol] + H+ [periplasm]

4. Cuprous Oxidase (Cu+1), EC 1.16.3
   4 Cu+ + 4 H+ + O2 → 4 Cu2+ + 2 H2O  (periplasm)
   Genes: WP_023270753.1

5. Copper transport in via permease (no H+)
   Cu2+ [periplasm] → Cu2+ [cytosol]

6. FMNH2-dependent monooxygenase, EC 1.14.14.5
   Reduced FMN + Isethionic acid + O2 → FMN + Glycolaldehyde + H+ + H2O + Sulfite  (cytosol)
   Genes: WP_023271057.1

7. FMNH2-dependent monooxygenase (methanesulfonate), EC 1.14.14.5
   Reduced FMN + Methanesulfonate + O2 → Formaldehyde + FMN + H+ + H2O + Sulfite  (cytosol)
   Genes: WP_023271057.1

8. FMNH2-dependent monooxygenase (ethanesulfonate)
   Ethanesulfonate + Reduced FMN + O2 → Acetaldehyde + FMN + H+ + H2O + Sulfite  (cytosol)
   Genes: WP_023271057.1

9. FMNH2-dependent monooxygenase (butanesulfonate), EC 1.14.14.5
   Butanesulfonate + Reduced FMN + O2 → Butanal + FMN + H+ + H2O + Sulfite  (cytosol)
   Genes: WP_023271057.1

10. FMNH2-dependent monooxygenase (sulfoacetate)
   Reduced FMN + O2 + Sulfoacetate → FMN + Glyoxylate + H+ + H2O + Sulfite  (cytosol)
   Genes: WP_023271057.1

11. Iron (II) transport via ABC system (periplasm)
   ATP [cytosol] + H2O [cytosol] + Fe2+ [periplasm] → ADP [cytosol] + Fe2+ [cytosol] + H+ [cytosol] + Phosphate [cytosol]
   Genes: NG55_RS16505 or WP_016540922.1

12. Fe-enterobactin transport via ABC system (periplasm), EC 3.6.3.34
   ATP [cytosol] + H2O [cytosol] + Fe-enterobactin [periplasm] → ADP [cytosol] + Fe-enterobactin [cytosol] + H+ [cytosol] + Phosphate [cytosol]

13. Fe-enterobactin reduction (Fe(III)-unloading)
   FADH2 + 2 Fe-enterobactin → 2 Enterochelin + FAD + 2 Fe2+ + 2 H+  (cytosol)

14. Enterochelin transport (secretion periplasm)
   Enterochelin [periplasm] + H+ [periplasm] → H+ [cytosol] + Enterochelin [extracellular space]
   Genes: NG55_RS00590

15. Ferroxidase, EC 1.16.3.1
   4 Fe2+ + 4 H+ + O2 → 4 Fe3+ + 2 H2O  (periplasm)
   Genes: WP_023270753.1

16. Iron (III) transport via ABC system (periplasm to cytoplasm), EC 3.6.3.30
   ATP [cytosol] + H2O [cytosol] + Fe3+ [periplasm] → ADP [cytosol] + Fe3+ [cytosol] + H+ [cytosol] + Phosphate [cytosol]
   Genes: NG55_RS08710 and WP_016660380.1 and NG55_RS08705

17. Magnesium (+2) transport in via diffusion
   Magnesium [periplasm] → Magnesium [cytosol]
   Genes: NG55_RS11055

18. Magnesium (Mg+2) ABC transporter (ubtake, periplasm), EC 3.6.3.2
   ATP [cytosol] + H2O [cytosol] + Magnesium [periplasm] → ADP [cytosol] + H+ [cytosol] + Magnesium [cytosol] + Phosphate [cytosol]
   Genes: WP_016541103.1 or WP_016543054.1

19. Manganese (Mn+2) transport out via proton antiport (periplasm)
   Mn2+ [cytosol] + H+ [periplasm] → H+ [cytosol] + Mn2+ [periplasm]
   Genes: WP_023187986.1

20. Molybdate transport via ABC system (periplasm), EC 3.6.3.29
   ATP [cytosol] + H2O [cytosol] + Molybdate [periplasm] → ADP [cytosol] + H+ [cytosol] + Molybdate [cytosol] + Phosphate [cytosol]
   Genes: (WP_004654738.1 and WP_016541767.1 and WP_016541768.1) or (cysT and cysW and NG55_RS10470 and WP_023270301.1)

21. Sodium transport out via proton antiport (cytoplasm to periplasm)
   Sodium [cytosol] + H+ [periplasm] → H+ [cytosol] + Sodium [periplasm]
   Genes: NG55_RS15225 or WP_023271233.1

22. Ammonia reversible transport (periplasm)
   Ammonium [periplasm] ⇌ Ammonium [cytosol]
   Genes: WP_016540794.1 (can also be spontaneous)

23. NO transport (diffusion)
   Nitric oxide [periplasm] ⇌ Nitric oxide [cytosol]
   Genes: none (spontaneous)

24. O2 transport via diffusion (periplasm)
   O2 [periplasm] ⇌ O2 [cytosol]
   Genes: none (spontaneous)

25. Phosphate reversible transport via symport (periplasm)
   H+ [periplasm] + Phosphate [periplasm] ⇌ H+ [cytosol] + Phosphate [cytosol]
   Genes: WP_016541738.1

26. Salmochelin S4 Fe III transport via ABC system periplasm
   ATP [cytosol] + H2O [cytosol] + Salmochelin-S4-Fe-III [periplasm] → ADP [cytosol] + H+ [cytosol] + Phosphate [cytosol] + Salmochelin-S4-Fe-III [cytosol]

27. Salmochelin S4 Fe III reduction Fe III unloading
   FADH2 + 2 Salmochelin-S4-Fe-III → FAD + 2 Fe2+ + 2 H+ + 2 Salmochelin-S4  (cytosol)

28. Salmochelin S4 transport secretion periplasm
   H+ [periplasm] + Salmochelin-S4 [periplasm] → H+ [cytosol] + Salmochelin-S4 [extracellular space]

29. Sulfate transport via ABC system (periplasm), EC 3.6.3.25
   ATP [cytosol] + H2O [cytosol] + Sulfate [periplasm] → ADP [cytosol] + H+ [cytosol] + Phosphate [cytosol] + Sulfate [cytosol]
   Genes: (WP_004654738.1 and WP_016541767.1 and WP_016541768.1) or (cysT and cysW and NG55_RS03915 and WP_023270301.1) or (cysT and cysW and NG55_RS10470 and WP_023270301.1)

30. Thiosulfate transport via ABC system (periplasm), EC 3.6.3.25
   ATP [cytosol] + H2O [cytosol] + Thiosulfate [periplasm] → ADP [cytosol] + H+ [cytosol] + Phosphate [cytosol] + Thiosulfate [cytosol]
   Genes: (cysT and cysW and NG55_RS03915 and WP_023270301.1) or (cysT and cysW and NG55_RS10470 and WP_023270301.1)

31. Cadmium (Cd+2) transport out via proton antiport (periplasm)
   Cadmium [cytosol] + H+ [periplasm] → H+ [cytosol] + Cadmium [periplasm]
   Genes: WP_023187986.1

32. Cadmium (+2) transport in via permease (no H+)
   Cadmium [periplasm] → Cadmium [cytosol]

33. Cobalt (Co+2) transport out via proton antiport (periplasm)
   Co2+ [cytosol] + H+ [periplasm] → H+ [cytosol] + Co2+ [periplasm]
   Genes: WP_023187986.1

34. Cobalt transport in via permease (no H+)
   Co2+ [periplasm] → Co2+ [cytosol]
   Genes: NG55_RS11055

35. Potassium ABC transporter (periplasm), EC 3.6.3.12
   ATP [cytosol] + H2O [cytosol] + Potassium [periplasm] → ADP [cytosol] + H+ [cytosol] + Potassium [cytosol] + Phosphate [cytosol]
   Genes: WP_016541413.1 and WP_023271533.1 and WP_032866007.1

36. Potassium transport out via proton antiport (periplasm)
   Potassium [cytosol] + H+ [periplasm] → H+ [cytosol] + Potassium [periplasm]
   Genes: NG55_RS15050 or WP_023270890.1 or WP_023271233.1

37. Potassium transport in via proton symport (periplasm)
   H+ [periplasm] + Potassium [periplasm] → H+ [cytosol] + Potassium [cytosol]
   Genes: NG55_RS10075

38. Nickle (Ni+2) transport out via proton antiport (periplasm)
   Nickel [cytosol] + H+ [periplasm] → H+ [cytosol] + Nickel [periplasm]
   Genes: WP_023187986.1

39. Nickel (+2) transport in via permease (no H+)
   Nickel [periplasm] → Nickel [cytosol]
   Genes: NG55_RS11055

40. Zinc (Zn+2) transport out via proton antiport (periplasm)
   Zinc [cytosol] + H+ [periplasm] → H+ [cytosol] + Zinc [periplasm]
   Genes: WP_023187986.1

41. Zinc (Zn+2) transport via ABC system (periplasm), EC 3.6.3.5
   ATP [cytosol] + H2O [cytosol] + Zinc [periplasm] → ADP [cytosol] + H+ [cytosol] + Phosphate [cytosol] + Zinc [cytosol]
   Genes: znuB and WP_023270999.1 and znuC

Genes: WP_023187986.1, NG55_RS11055, WP_023270753.1, WP_023271057.1, NG55_RS16505, WP_016540922.1, NG55_RS08710, WP_016660380.1, NG55_RS08705, NG55_RS00590, WP_016541413.1, WP_023271533.1, WP_032866007.1, NG55_RS10075, NG55_RS15050, WP_023270890.1, WP_023271233.1, WP_016541103.1, WP_016543054.1, WP_004654738.1, WP_016541767.1, WP_016541768.1, cysT, cysW, NG55_RS10470, WP_023270301.1, NG55_RS15225, WP_016540794.1, WP_016541738.1, NG55_RS03915, znuB, WP_023270999.1, znuC